Iron-sulfur cluster biosynthesis in Armillaria gallica

Class: Cofactor biosynthesis. Proteins placed by automatic annotation (unreviewed entries).

Other members. Genes: ARMGADRAFT_1057710 (A0A2H3EH89)
